Organism: Planococcus donghaensis. Proteins placed by automatic annotation (unreviewed entries).

Sub-pathway: glutaryl-CoA from L-lysine
Step 6 of 6: dihydrolipoyllysine-residue succinyltransferase (EC 2.3.1.61). Genes: BCM40_07200 (A0A1C7EIG9)
  N(6)-[(R)-dihydrolipoyl]-L-lysyl-[protein] + succinyl-CoA = N(6)-[(R)-S(8)-succinyldihydrolipoyl]-L-lysyl-[protein] + CoA [RHEA:15213]

Pathway: L-lysine degradation via saccharopine pathway (amino-acid degradation) in Planococcus donghaensis.
